EMBL GEMs Chondromyces apiculatus DSM 436: Amino acids and related molecules
Organism: Chondromyces apiculatus DSM 436
5 reactions and 3 genes.
The model file names no subsystems; reactions are grouped by the subsystem or pathway that their identifiers have in BiGG, VMH, KEGG or MetaCyc, so a group may be only a fragment of its pathway.

1. Gamma glutamyltransferase, EC 3.4.19, 3.4.19.13
   Reduced glutathione + H2O <-> Cys-Gly + L-Glutamate  (extracellular space)
   Genes: WP_044241296.1

2. 3 hydroxyisobutyrate dehydrogenase
   NAD+ + 3-Hydroxy-2-methylpropanoate -> H+ + NADH + 2R 2 Methyl 3 oxopropanoate  (cytosol)

3. Methylmalonate semialdehyde dehydrogenase  acylating
   CoA + NAD+ + S Methylmalonate semialdehyde -> CO2 + NADH + Propanoyl-CoA  (cytosol)
   Genes: WP_052376676.1

4. O succinylhomoserine lyase  methanethiol, EC 4.2.99.9
   O-Succinyl-L-homoserine + Methanethiol -> H+ + L-Methionine + Succinate  (cytosol)

5. Tryptophanase  L cysteine, EC 4.4.1.1, 4.4.1.28, 4.4.1.8
   L-Cysteine + H2O -> H+ + Hydrogen sulfide + Ammonium + Pyruvate  (cytosol)
   Genes: WP_044248684.1

Genes: WP_044241296.1, WP_052376676.1, WP_044248684.1